Organism: Sulfurivermis fontis JG42, genome GCF_004001245.1 (Gammaproteobacteria); 12 of 16 orthologous groups of one pathway present.

- RsmA, 16S rRNA A1518 and A1519 N6-dimethyltransferase RsmA/KsgA/DIM1 (COG0030; EC 2.1.1.182): EP379_RS13250 (WP_127478254.1, 258 aa)
  adenosine(1518)/adenosine(1519) in 16S rRNA + 4 S-adenosyl-L-methionine = N(6)-dimethyladenosine(1518)/N(6)-dimethyladenosine(1519) in 16S rRNA + 4 S-adenosyl-L-homocysteine + 4 H(+)
- RsmB, 16S rRNA C967 or C1407 C5-methylase, RsmB/RsmF family (COG0144; EC 2.1.1.176): EP379_RS07195 (WP_127477161.1, 422 aa), EP379_RS15975 (WP_127478719.1, 436 aa)
  cytidine(967) in 16S rRNA + S-adenosyl-L-methionine = 5-methylcytidine(967) in 16S rRNA + S-adenosyl-L-homocysteine + H(+)
- RsmC, 16S rRNA G1207 or 23S rRNA G1835 methylase RsmC/RlmG (COG2813; EC 2.1.1.172;EC 2.1.1.174): EP379_RS02815 (WP_127475635.1, 341 aa)
  guanosine(1207) in 16S rRNA + S-adenosyl-L-methionine = N(2)-methylguanosine(1207) in 16S rRNA + S-adenosyl-L-homocysteine + H(+); guanosine(1835) in 23S rRNA + S-adenosyl-L-methionine = N(2)-methylguanosine(1835) in 23S rRNA + S-adenosyl-L-homocysteine + H(+)
- RsmD, 16S rRNA G966 N2-methylase RsmD (COG0742; EC 2.1.1.171): EP379_RS00985 (WP_127474853.1, 187 aa)
  guanosine(966) in 16S rRNA + S-adenosyl-L-methionine = N(2)-methylguanosine(966) in 16S rRNA + S-adenosyl-L-homocysteine + H(+)
- RsmE, 16S rRNA U1498 N3-methylase RsmE (COG1385; EC 2.1.1.193): EP379_RS15655 (WP_127478664.1, 242 aa)
  uridine(1498) in 16S rRNA + S-adenosyl-L-methionine = N(3)-methyluridine(1498) in 16S rRNA + S-adenosyl-L-homocysteine + H(+)
- RsmG, 16S rRNA G527 N7-methylase RsmG (COG0357; EC 2.1.1.170): EP379_RS16180 (WP_127478757.1, 214 aa)
  guanosine(527) in 16S rRNA + S-adenosyl-L-methionine = N(7)-methylguanosine(527) in 16S rRNA + S-adenosyl-L-homocysteine
- RmsH, 16S rRNA C1402 N4-methylase RsmH (COG0275; EC 2.1.1.199): EP379_RS11175 (WP_127477882.1, 309 aa)
  cytidine(1402) in 16S rRNA + S-adenosyl-L-methionine = N(4)-methylcytidine(1402) in 16S rRNA + S-adenosyl-L-homocysteine + H(+)
- RsmI, 16S rRNA C1402 (ribose-2'-O) methylase RsmI (COG0313; EC 2.1.1.198): EP379_RS11190 (WP_127477884.1, 279 aa)
  cytidine(1402) in 16S rRNA + S-adenosyl-L-methionine = 2'-O-methylcytidine(1402) in 16S rRNA + S-adenosyl-L-homocysteine + H(+)
- RimM, 16S rRNA maturation factor RimM (COG0806): EP379_RS04410 (WP_127476253.1, 170 aa)
- RsuA, 16S rRNA U516 or 23S rRNA U2605 pseudouridylate synthase RsuA (COG1187; EC 5.4.99.19): EP379_RS02810 (WP_269471031.1, 236 aa), EP379_RS07215 (WP_197722875.1, 223 aa), EP379_RS08405 (WP_127477379.1, 357 aa)
  uridine(516) in 16S rRNA = pseudouridine(516) in 16S rRNA
- YbeY, 16S rRNA maturation RNase YbeY (COG0319): EP379_RS04035 (WP_127476093.1, 151 aa)
- RlmE, 16S rRNA U1369 methylase RlmE/FtsJ (COG0293): EP379_RS05875 (WP_127476784.1, 206 aa)
Not found in this genome: IMP4 (COG2136), Nop10 (COG2260), Tsr3 (COG2042), GAR1 (COG3277)

Pathway or system: 16S rRNA modification.
